Organism: Bradyrhizobium nitroreducens. Proteins placed by automatic annotation (unreviewed entries).

Sub-pathway: formate from formaldehyde (glutathione route)
Step 1 of 3: S-(hydroxymethyl)glutathione synthase (EC 4.4.1.22). Genes: gfa (TSA1_05410, A0A2M6U6Q0)
  S-(hydroxymethyl)glutathione = glutathione + formaldehyde [RHEA:22488]

Pathway: formaldehyde degradation (one-carbon metabolism) in Bradyrhizobium nitroreducens.
